orofacial cleft 1
Mus musculus, Rat Genome Database disease ontology annotations

An orofacial cleft characterized by autosomal dominant inheritance that has material basis in variation in chromosome region 6p24.3.

Identifier: DOID:0080395
Synonyms: nonsyndromic cleft lip with or without cleft palate 1; OFC1
Parent terms: is a orofacial cleft; is a autosomal dominant disease
Evidence codes: ISO sequence orthology

Genes annotated directly (16):
- Kif7 (kinesin family member 7): ISO from ClinVar PMID:25741868
- Mafb (MAF bZIP transcription factor B): ISO from ClinVar PMID:25741868
- Ttn (titin): ISO from ClinVar PMID:18414213
- Mag (myelin-associated glycoprotein): ISO from ClinVar PMID:25741868
- Pvr (poliovirus receptor): ISO from CTD PMID:21637507
- Zeb1 (zinc finger E-box binding homeobox 1): ISO from CTD PMID:39326548
- Nectin2 (nectin cell adhesion molecule 2): ISO from CTD PMID:21637507
- Cdh11 (cadherin 11): ISO from ClinVar PMID:25741868
- Runx2 (runt related transcription factor 2): ISO from ClinVar PMID:25741868
- Jag2 (jagged 2): ISO from ClinVar PMID:25741868
- Irf6 (interferon regulatory factor 6): ISO from ClinVar PMID:25741868
- Fgf10 (fibroblast growth factor 10): ISO from ClinVar PMID:25741868
- Taf1b (TATA-box binding protein associated factor, RNA polymerase I, B): ISO from ClinVar PMID:25741868
- Fgfr1 (fibroblast growth factor receptor 1): ISO from ClinVar PMID:16757108
- Adamtsl1 (ADAMTS-like 1): ISO from ClinVar PMID:25741868
- Ntn1 (netrin 1): ISO from ClinVar PMID:25741868
